Valine, leucine and isoleucine biosynthesis - Maribellus comscasis
KEGG pathway mcos00290
Organism: Maribellus comscasis (Prokaryotes > Bacteria > Bacteroidota > Maribellus)
Genes are placed on KEGG's reference pathway by orthology. The organism may not use every step.
Class: Metabolism > Amino acid metabolism

## Valine/isoleucine biosynthesis, pyruvate => valine / 2-oxobutanoate => isoleucine (module M00019, complete in this genome)
Step 1: Pyruvate => (S)-2-Acetolactate. (S)-2-Acetolactate + CO2 <=> 2 Pyruvate (R00226, EC 2.2.1.6). Catalysed by acetolactate synthase I/II/III large subunit: ilvB (GM418_01460), GM418_15960; acetolactate synthase I/III small subunit: ilvN (GM418_01465).
Step 2: (S)-2-Acetolactate <=> 3-Hydroxy-3-methyl-2-oxobutanoic acid (R05071, EC 1.1.1.86). Catalysed by ketol-acid reductoisomerase: ilvC (GM418_01470).
Step 3: 3-Hydroxy-3-methyl-2-oxobutanoic acid <=> (R)-2,3-Dihydroxy-3-methylbutanoate. (R)-2,3-Dihydroxy-3-methylbutanoate + NADP+ <=> 3-Hydroxy-3-methyl-2-oxobutanoic acid + NADPH + H+ (R04440, EC 1.1.1.86). Catalysed by ketol-acid reductoisomerase: ilvC.
Alternative to steps 2-3: (S)-2-Acetolactate => (R)-2,3-Dihydroxy-3-methylbutanoate. (R)-2,3-Dihydroxy-3-methylbutanoate + NADP+ <=> (S)-2-Acetolactate + NADPH + H+ (R04439, EC 1.1.1.86). Catalysed by ketol-acid reductoisomerase: ilvC.
Step 4: (R)-2,3-Dihydroxy-3-methylbutanoate => 3-Methyl-2-oxobutanoic acid. (R)-2,3-Dihydroxy-3-methylbutanoate <=> 3-Methyl-2-oxobutanoic acid + H2O (R04441, EC 4.2.1.9). Catalysed by dihydroxy-acid dehydratase: ilvD (GM418_01455).
Step 5: 3-Methyl-2-oxobutanoic acid => L-Valine. L-Valine + 2-Oxoglutarate <=> 3-Methyl-2-oxobutanoic acid + L-Glutamate (R01214, EC 2.6.1.42). Catalysed by branched-chain amino acid aminotransferase: GM418_24830, GM418_25110, GM418_11265, GM418_17525.
Step 6: New starting compound: 2-Oxobutanoate => (S)-2-Aceto-2-hydroxybutanoate. Pyruvate + 2-Oxobutanoate <=> (S)-2-Aceto-2-hydroxybutanoate + CO2 (R08648, EC 2.2.1.6). Catalysed by acetolactate synthase I/II/III large subunit: ilvB, GM418_15960; acetolactate synthase I/III small subunit: ilvN.
Step 7: (S)-2-Aceto-2-hydroxybutanoate <=> (R)-3-Hydroxy-3-methyl-2-oxopentanoate (R05069, EC 1.1.1.86). Catalysed by ketol-acid reductoisomerase: ilvC.
Step 8: (R)-3-Hydroxy-3-methyl-2-oxopentanoate <=> (R)-2,3-Dihydroxy-3-methylpentanoate. (R)-2,3-Dihydroxy-3-methylpentanoate + NADP+ <=> (R)-3-Hydroxy-3-methyl-2-oxopentanoate + NADPH + H+ (R05068, EC 1.1.1.86). Catalysed by ketol-acid reductoisomerase: ilvC.
Step 9: (R)-2,3-Dihydroxy-3-methylpentanoate => (S)-3-Methyl-2-oxopentanoic acid. (R)-2,3-Dihydroxy-3-methylpentanoate <=> (S)-3-Methyl-2-oxopentanoic acid + H2O (R05070, EC 4.2.1.9). Catalysed by dihydroxy-acid dehydratase: ilvD.
Step 10: (S)-3-Methyl-2-oxopentanoic acid => L-Isoleucine. L-Isoleucine + 2-Oxoglutarate <=> (S)-3-Methyl-2-oxopentanoic acid + L-Glutamate (R02199, EC 2.6.1.42). Catalysed by branched-chain amino acid aminotransferase: GM418_24830, GM418_25110, GM418_11265, GM418_17525.

## Isoleucine biosynthesis, pyruvate => 2-oxobutanoate (module M00535, complete in this genome)
Step 1: Pyruvate => (R)-2-Methylmalate. Acetyl-CoA + Pyruvate + H2O <=> (R)-2-Methylmalate + CoA (R07399, EC 2.3.3.21). Catalysed by (R)-citramalate synthase: GM418_27805.
Step 2: (R)-2-Methylmalate => 2-Methylmaleate. (R)-2-Methylmalate <=> 2-Methylmaleate + H2O (R03896, EC 4.2.1.35). Catalysed by 3-isopropylmalate/(R)-2-methylmalate dehydratase large subunit: leuC (GM418_27790); 3-isopropylmalate/(R)-2-methylmalate dehydratase small subunit: leuD (GM418_27800).
Step 3: 2-Methylmaleate => D-erythro-3-Methylmalate. 2-Methylmaleate + H2O <=> D-erythro-3-Methylmalate (R03898, EC 4.2.1.35). Catalysed by 3-isopropylmalate/(R)-2-methylmalate dehydratase large subunit: leuC; 3-isopropylmalate/(R)-2-methylmalate dehydratase small subunit: leuD.
Step 4: D-erythro-3-Methylmalate => 2-Oxobutanoate. 2-Oxobutanoate + CO2 + NADH + H+ <=> D-erythro-3-Methylmalate + NAD+ (R00994, EC 1.1.1.85). Catalysed by 3-isopropylmalate dehydrogenase: leuB (GM418_27810).

## Leucine biosynthesis, 2-oxoisovalerate => 2-oxoisocaproate (module M00432, complete in this genome)
Step 1: 3-Methyl-2-oxobutanoic acid + Acetyl-CoA => alpha-Isopropylmalate. alpha-Isopropylmalate + CoA <=> Acetyl-CoA + 3-Methyl-2-oxobutanoic acid + H2O (R01213, EC 2.3.3.13). Catalysed by 2-isopropylmalate synthase: GM418_27785.
Step 2: alpha-Isopropylmalate <=> (2R,3S)-3-Isopropylmalate. alpha-Isopropylmalate <=> 2-Isopropylmaleate + H2O (R03968, EC 4.2.1.33). Catalysed by 3-isopropylmalate/(R)-2-methylmalate dehydratase large subunit: leuC; 3-isopropylmalate/(R)-2-methylmalate dehydratase small subunit: leuD. Then: (2R,3S)-3-Isopropylmalate <=> 2-Isopropylmaleate + H2O (R04001, EC 4.2.1.33). Catalysed by 3-isopropylmalate/(R)-2-methylmalate dehydratase large subunit: leuC; 3-isopropylmalate/(R)-2-methylmalate dehydratase small subunit: leuD.
Step 3: (2R,3S)-3-Isopropylmalate => 4-Methyl-2-oxopentanoate. (2R,3S)-3-Isopropylmalate + NAD+ <=> (2S)-2-Isopropyl-3-oxosuccinate + NADH + H+ (R04426, EC 1.1.1.85). Catalysed by 3-isopropylmalate dehydrogenase: leuB. Then: 4-Methyl-2-oxopentanoate + CO2 <=> (2S)-2-Isopropyl-3-oxosuccinate (R01652). Non-enzymatic.

## Further reactions
L-Threonine => 2-Oxobutanoate. L-Threonine <=> 2-Oxobutanoate + Ammonia (R00996, EC 4.3.1.19). Catalysed by threonine dehydratase: ilvA (GM418_27840), GM418_15005.
L-Leucine <=> 4-Methyl-2-oxopentanoate. L-Leucine + 2-Oxoglutarate <=> 4-Methyl-2-oxopentanoate + L-Glutamate (R01090, EC 2.6.1.42). Catalysed by branched-chain amino acid aminotransferase: GM418_24830, GM418_25110, GM418_11265, GM418_17525.

## Modules complete in this genome
Valine/isoleucine biosynthesis, pyruvate => valine / 2-oxobutanoate => isoleucine (M00019)
Isoleucine biosynthesis, pyruvate => 2-oxobutanoate (M00535)
Isoleucine biosynthesis, threonine => 2-oxobutanoate => isoleucine (M00570)
Leucine biosynthesis, 2-oxoisovalerate => 2-oxoisocaproate (M00432)
